# External stimuli response > light > red/far red light > transcriptional regulator (FRS)

Organism: Lupinus albus
Source: MapMan bin assignment (PLAZA 5.0)

Genes assigned to this bin (2):
- Lalb_Chr06g0165281
- Lalb_Chr19g0132621

Identifier: 26.1.1.6
Parent bin: External stimuli response > light > red/far red light
